LPS core biosynthesis in Alcanivorax nanhaiticus

Class: Bacterial outer membrane biogenesis. Proteins placed by automatic annotation (unreviewed entries).

Member: D-glycero-beta-D-manno-heptose-7-phosphate kinase (EC 2.7.1.167); D-glycero-beta-D-manno-heptose 1-phosphate adenylyltransferase (EC 2.7.7.70). Genes: hldE (Y5S_02447, A0A095SII3)
  D-glycero-beta-D-manno-heptose 7-phosphate + ATP = D-glycero-beta-D-manno-heptose 1,7-bisphosphate + ADP + H(+) [RHEA:27473]
  D-glycero-beta-D-manno-heptose 1-phosphate + ATP + H(+) = ADP-D-glycero-beta-D-manno-heptose + diphosphate [RHEA:27465]
Member: lipid IVA 3-deoxy-D-manno-octulosonic acid transferase (EC 2.4.99.12). Genes: Y5S_01636 (A0A095SKW6)
  lipid IVA (E. coli) + CMP-3-deoxy-beta-D-manno-octulosonate = alpha-Kdo-(2->6)-lipid IVA (E. coli) + CMP + H(+) [RHEA:28066]
Other members. Genes: Y5S_02457 (A0A095SIJ2)
